PpGpp biosynthesis in Mogibacterium kristiansenii

Class: Purine metabolism. Proteins placed by automatic annotation (unreviewed entries).

Sub-pathway: ppGpp from GTP
Step 1 of 2: GTP diphosphokinase (EC 2.7.6.5). Genes: FYJ65_01345 (A0A6N7X5Y1)
  GTP + ATP = guanosine 3'-diphosphate 5'-triphosphate + AMP [RHEA:22088]

Not placed at a step:
Other members. Genes: FYJ65_05250 (A0A6N7XMF5)
